Organism: Rattus norvegicus (translated from human by orthology)

Regulation collected from pathway and interaction resources:
1. Prkcd activates [this gene product] [PhosphoSite, REACH, SIGNOR, Sparser, iPTMnet; PMID 22659163]
2. A0A0G2JSI8 regulates transcription of [this gene product] [HTRIdb; PMID 20610535]
3. Binding partners, no direction known: Enox1 [HPRD, SPIKE; PMID 16189514]

Target: Enox2
Identifier: A0A1W2Q6I1